Organism: Noviherbaspirillum denitrificans. Proteins placed by automatic annotation (unreviewed entries).

Sub-pathway: L-serine from 3-phospho-D-glycerate
Step 2 of 3: phosphoserine transaminase (EC 2.6.1.52). Genes: serC (AYR66_03905, A0A254TDV7)
  O-phospho-L-serine + 2-oxoglutarate = 3-phosphooxypyruvate + L-glutamate [RHEA:14329]
  4-(phosphooxy)-L-threonine + 2-oxoglutarate = (R)-3-hydroxy-2-oxo-4-phosphooxybutanoate + L-glutamate [RHEA:16573]
Step 3 of 3: phosphoserine phosphatase (EC 3.1.3.3). Genes: AYR66_25620 (A0A254TIB3)
  O-phospho-L-serine + H2O = L-serine + phosphate [RHEA:21208]
  O-phospho-D-serine + H2O = D-serine + phosphate [RHEA:24873]

Pathway: L-serine biosynthesis (amino-acid biosynthesis) in Noviherbaspirillum denitrificans.
